Gut microbiome atlas model msp_0836: Exchange and demand reactions
Organism: unclassified Muribaculaceae (metagenomic species pangenome msp_0836)
129 reactions.

Boundary reactions, boundary, both ways: Cl-; Cu2+; Mg; Ca2+; H2O; Fe2+; fe3; L-Alanine; L-Arginine; L-Asparagine; L-Aspartate; L-Cysteine; L-Glutamate; L-Glutamine; L-Histidine; L-Isoleucine; L-Leucine; L-Lysine; L-Methionine; L-Phenylalanine; L-Threonine; L-Tryptophan; L-Tyrosine; L-Valine; Glycine; L-Proline; Mn2+; Co2+; Folate; H+; Zn2+; L-Serine.
Boundary reactions, boundary, closed by default: Sulfate; NH3; O2; H2S; Amylotriose; BIOT; Cytidine; Cytosine; D-Alanine; Deoxyguanosine; Deoxyinosine; Deoxyuridine; D-Serine; GLUM; Glycerol; GSH; Guanine; Homocysteine; L-Inositol; Ornithine; PPi; XAN; 5'-Deoxyadenosine; Calomide; Cbl; Cys-Gly; Glycolaldehyde; Maltohexaose; Methanol; N-Acetyl-D-glucosamine; Putrescine; Sorbitol; Spermidine; Taurine; Thiamin; TRHL; Adenine; Nicotinamide; D-Glutamate; N-Acetyl-D-mannosamine; Siroheme; Menaquinone 7; 2-Demethylmenaquinone 8; Menaquinone 8; Ubiquinone-8; ABEE; Neu5Ac; Nicotinamide ribonucleotide; 1,2-Diacyl-sn-glycerol dioctadecanoyl; Oxalate; L-Fucose; Arabinan; Linolenate; Amylose; Linoleate; Melitose; H2O2; Sulfite.
Boundary reactions, boundary, leaves the system: Biomass; D-Lactate; Formate; Propionate; CO2; Acetate; Succinate; (S,S)-2,3-Butanediol; Acetaldehyde; Choline; Acetoacetate; Formaldehyde; Fumarate; indol; Isovaleric acid.
Boundary reactions, boundary, enters the system: Phosphate; D-Glucose; Adenosine; AMP; Deoxyadenosine; Deoxycytidine; D-Ribose; Heme; HYXN; Inosine; L-Arabinose; Maltose; Niacin; Pyridoxal; Riboflavin; Sucrose; Uracil; Uridine; PAN; D-Fructose; D-Mannose; beta D-Galactose; Starch; Melibiose.